EMBL GEMs Spirosoma aerolatum KACC 17939: Central Metabolism
Organism: Spirosoma aerolatum KACC 17939
3 reactions and 8 genes.
The model file names no subsystems; reactions are grouped by the subsystem or pathway that their identifiers have in BiGG, VMH, KEGG or MetaCyc, so a group may be only a fragment of its pathway.

1. Fumarate reductase / succinate dehydrogenase (irreversible) (periplasmic, membrane potential dissipating) (FRD2rpp)
   Menaquinone 8 [cytosol] + Succinate [cytosol] + 2 H+ [periplasm] → Fumarate [cytosol] + 2 H+ [cytosol] + Menaquinol 8 [cytosol]
   Genes: WP_080059100.1 and WP_080059101.1 and WP_080059102.1

2. Glycerol-3-phosphate dehydrogenase (FAD) (G3PD), EC 1.1.99.5
   Flavin adenine dinucleotide oxidized + Glycerol 3-phosphate → Dihydroxyacetone phosphate + Flavin adenine dinucleotide reduced  (cytosol)
   Genes: WP_080058885.1

3. Inositol 2-dehydrogenase (INS2D), EC 1.1.1.18
   Myo-Inositol + Nicotinamide adenine dinucleotide → H+ + Nicotinamide adenine dinucleotide - reduced + 2-Inosose  (cytosol)
   Genes: WP_080056282.1 or WP_080056671.1 or WP_080058427.1 or WP_080058716.1

Genes: WP_080059100.1, WP_080059101.1, WP_080059102.1, WP_080058885.1, WP_080056282.1, WP_080056671.1, WP_080058427.1, WP_080058716.1